Organism: Pseudidiomarina indica. Proteins placed by automatic annotation (unreviewed entries).

Sub-pathway: GMP from XMP (L-Gln route)
Step 1 of 1: GMP synthase (glutamine-hydrolyzing) (EC 6.3.5.2). Genes: guaA (SAMN02927930_01418, A0A1G6CW15)
  XMP + L-glutamine + ATP + H2O = GMP + L-glutamate + AMP + diphosphate + 2 H(+) [RHEA:11680]

Pathway: GMP biosynthesis (purine metabolism) in Pseudidiomarina indica.
